MapMan bin: RNA biosynthesis > transcriptional regulation > transcriptional repression > transcriptional co-repressor (ECAP)
Species: Oryza sativa Japonica Group
Database: MapMan bin assignment (MapMan store resource 541)
Identifier: 15.5.51.2
Parent bin: RNA biosynthesis > transcriptional regulation > transcriptional repression

Genes assigned to this bin (2):
- LOC107276174 (uncharacterized LOC107276174)
- LOC4341220 (uncharacterized LOC4341220)
